MapMan bin: Protein homeostasis > ubiquitin-proteasome system > N-degron pathways > Pro/N-degron pathway > GID ubiquitination complex > ubiquitin-conjugating component GID3
Species: Marchantia polymorpha
Database: MapMan bin assignment (MapMan store resource 538)
Identifier: 19.2.1.3.1.3
Parent bin: Protein homeostasis > ubiquitin-proteasome system > N-degron pathways > Pro/N-degron pathway > GID ubiquitination complex

Genes assigned to this bin (2):
- mapoly0151s0035
- mapoly0161s0018
